L-proline biosynthesis in Gilliamella apicola

Class: Amino-acid biosynthesis. Proteins placed by automatic annotation (unreviewed entries).

Sub-pathway: L-glutamate 5-semialdehyde from L-glutamate
Step 1 of 2: glutamate 5-kinase (EC 2.7.2.11). Genes: proB (DKK70_07180, A0A2V4E974)
  L-glutamate + ATP = L-glutamyl 5-phosphate + ADP [RHEA:14877]
Step 2 of 2: glutamate-5-semialdehyde dehydrogenase (EC 1.2.1.41). Genes: proA (DKK70_07155, A0A2V4E9J4)
  L-glutamate 5-semialdehyde + phosphate + NADP(+) = L-glutamyl 5-phosphate + NADPH + H(+) [RHEA:19541]

Sub-pathway: L-proline from L-glutamate 5-semialdehyde
Step 1 of 1: pyrroline-5-carboxylate reductase (EC 1.5.1.2). Genes: proC (DKK70_14850, A0A2V4DTE6), proC (DKK70_05610, A0A2V4E291)
  L-proline + NADP(+) = (S)-1-pyrroline-5-carboxylate + NADPH + 2 H(+) [RHEA:14109]
  L-proline + NAD(+) = (S)-1-pyrroline-5-carboxylate + NADH + 2 H(+) [RHEA:14105]
